EMBL GEMs Phaeobacter porticola P97: Fatty Acid Degradation
Organism: Phaeobacter porticola P97
3 reactions and 4 genes.
The model file names no subsystems; reactions are grouped by the subsystem or pathway that their identifiers have in BiGG, VMH, KEGG or MetaCyc, so a group may be only a fragment of its pathway.

1. Acyl-CoA dehydrogenase (butanoyl-CoA) (ACOAD1), EC 1.3.99.2
   Crotonoyl-CoA + H+ + NADH → Butanoyl-CoA + NAD+  (cytosol)
   Genes: WP_072504738.1 or WP_072505978.1

2. Acyl-CoA dehydrogenase (hexanoyl-CoA) (ACOAD2), EC 1.3.1.44
   H+ + Trans-Hex-2-enoyl-CoA + NADH → Hexanoyl-CoA (n-C6:0CoA) + NAD+  (cytosol)
   Genes: WP_072504738.1 or WP_072505978.1

3. Fatty acid  CoA ligase  tetradecanoate (FACOAL140)
   ATP + CoA + Tetradecanoate (n-C14:0) → AMP + Diphosphate + Tetradecanoyl-CoA (n-C14:0CoA)  (cytosol)
   Genes: WP_072505054.1 or WP_072505965.1